Serotonin and melatonin biosynthesis in Macaca mulatta
Subsystem of 9544 (GEMsforTrophicLevels), a genome-scale metabolic model of Macaca mulatta. It holds 20 reactions and 48 genes.

1. HMR_4537, EC 1.14.16.4
   O2 + tetrahydrobiopterin + tryptophan -> 4alpha-hydroxytetrahydrobiopterin + 5-hydroxy-L-tryptophan  (cytosol)
   Genes: TPH1 or TPH2

2. HMR_4545, EC 4.1.1.28
   5-hydroxy-L-tryptophan + H+ -> CO2 + serotonin  (cytosol)
   Genes: DDC
   Evidence: PMID 11513473

3. HMR_4546, EC 2.3.1.87
   acetyl-CoA + serotonin -> CoA + H+ + N-acetyl-serotonin  (cytosol)
   Genes: AANAT

4. HMR_4547, EC 2.1.1.4
   N-acetyl-serotonin + SAM -> H+ + melatonin + SAH  (cytosol)
   Genes: ASMT

5. HMR_4548, EC 1.14.14.1
   6-hydroxymelatonin + H+ <-> hydroxide + melatonin  (cytosol)
   Genes: CYP1B1 or CYP1A2 or CYP1A1
   Evidence: PMID 12044950

6. HMR_4552
   hydroxide + melatonin <-> melatonin radical  (cytosol)
   Evidence: PMID 12044950

7. HMR_4553
   cyclic-3-hydroxymelatonin + H2O <-> hydroxide + melatonin radical  (cytosol)
   Evidence: PMID 12044950

8. HMR_4550, EC 1.13.11.52
   melatonin + O2 -> formyl-N-acetyl-5-methoxykynurenamine  (cytosol)
   Genes: IDO1 or IDO2
   Evidence: PMID 12044950

9. HMR_4551
   2 formyl-N-acetyl-5-methoxykynurenamine + H2O2 -> CO2 + formate + H+ + 2 N-acetyl-5-methoxykynuramine  (cytosol)
   Evidence: PMID 12044950

10. HMR_4554
   6-hydroxy-1,2,3,4-tetrahydro-beta-carboline + H2O <-> formaldehyde + serotonin  (cytosol)
   Evidence: PMID 8891913

11. HMR_4555, EC 2.1.1.49
   SAM + serotonin -> H+ + N-methylserotonin + SAH  (cytosol)
   Genes: INMT

12. HMR_4556, EC 2.1.1.49
   N-methylserotonin + SAM <-> bufotenine + 2 H+ + SAH  (cytosol)
   Genes: INMT

13. HMR_4557, EC 1.13.11.52
   O2 + serotonin -> formyl-5-hydroxykynurenamine  (cytosol)
   Genes: IDO1 or IDO2

14. HMR_4558, EC 1.4.3.4
   H2O + O2 + serotonin -> 5-hydroxyindoleacetaldehyde + H+ + H2O2 + NH3  (cytosol)
   Genes: MAOA or MAOB

15. HMR_4559, EC 1.2.1.3
   5-hydroxyindoleacetaldehyde + H2O + NAD+ -> 5-hydroxyindoleacetate + 2 H+ + NADH  (cytosol)
   Genes: ALDH1B1 or ALDH3A2 or ALDH9A1 or ALDH7A1
   Evidence: PMID 8155713, 8605195

16. HMR_4564, EC 2.1.1.4
   5-hydroxyindoleacetate + SAM -> 5-methoxyindoleacetate + H+ + SAH  (cytosol)
   Genes: ASMT

17. HMR_4560, EC 1.2.3.1
   5-hydroxyindoleacetaldehyde + H2O + O2 -> 5-hydroxyindoleacetate + H+ + H2O2  (cytosol)
   Genes: AOX1
   Evidence: PMID 11569919, 16143537

18. HMR_4561, EC 1.1.1.1
   5-hydroxyindoleacetaldehyde + H+ + NADPH <-> 5-hydroxytryptophol + NADP+  (cytosol)
   Genes: ADHFE1 or ADH5 or ADH4 or ADH6 or ENSMMUG00000018738 or ADH1A1
   Evidence: PMID 10336614

19. HMR_4563, EC 2.1.1.6
   5-hydroxytryptophol + SAM -> 5-methoxytryptophol + H+ + SAH  (cytosol)
   Genes: LRTOMT or COMT
   Evidence: PMID 7743212, 11821057

20. HMR_4549, EC 2.8.2.-
   6-hydroxymelatonin-sulfate + H+ <-> 6-hydroxymelatonin + sulfite  (cytosol)
   Genes: CHST6 or CHST2 or NDST4 or SULT1C2 or HS6ST2 or SULT4A1 or HS6ST3 or CHST9 or UST or NDST3 or GAL3ST2 or CHST8 or GAL3ST4 or CHST7 or CHST10 or ENSMMUG00000022330 or NDST2 or GAL3ST3 or SULT1C4 or HS6ST1 or CHST4 or SULT1B1

Genes: TPH1, TPH2, DDC, AANAT, ASMT, CYP1B1, CYP1A2, CYP1A1, CHST6, CHST2, NDST4, SULT1C2, HS6ST2, SULT4A1, HS6ST3, CHST9, UST, NDST3, GAL3ST2, CHST8, GAL3ST4, CHST7, CHST10, ENSMMUG00000022330, NDST2, GAL3ST3, SULT1C4, HS6ST1, CHST4, SULT1B1, IDO1, IDO2, INMT, MAOA, MAOB, ALDH1B1, ALDH3A2, ALDH9A1, ALDH7A1, AOX1, ADHFE1, ADH5, ADH4, ADH6, ENSMMUG00000018738, ADH1A1, LRTOMT, COMT